(R,R)-butane-2,3-diol biosynthesis in Robiginitalea myxolifaciens

Class: Polyol metabolism. Proteins placed by automatic annotation (unreviewed entries).

Other members. Genes: SAMN04490243_0751 (A0A1I6FVS8)
